Organism: Calidris pygmaea. Proteins placed by automatic annotation (unreviewed entries).

Sub-pathway: pyruvate from L-alanine
Step 1 of 1: alanine transaminase (EC 2.6.1.2). Genes: ENSCPGG00000001296.1 (A0A8C3J410), ENSCPGG00000002544.1 (A0A8C3J6X5)
  L-alanine + 2-oxoglutarate = pyruvate + L-glutamate [RHEA:19453]

Pathway: L-alanine degradation via transaminase pathway (amino-acid degradation) in Calidris pygmaea.
